Pathway: Styrene degradation - Nakamurella sp. PAMC28650
KEGG pathway naka00643
Organism: Nakamurella sp. PAMC28650 (Prokaryotes > Bacteria > Actinomycetota > Nakamurella)
Genes are placed on KEGG's reference pathway by orthology. The organism may not use every step.
Class: Metabolism > Xenobiotics biodegradation and metabolism

## Reactions
Acrylamide => Acrylic acid. Acrylic acid + Ammonia <=> Acrylamide + H2O (R05551, EC 3.5.1.4). Catalysed by amidase: H7F38_04165.
2-Phenylacetamide => Phenylacetic acid. 2-Phenylacetamide + H2O <=> Phenylacetic acid + Ammonia (R02540, EC 3.5.1.4). Catalysed by amidase: H7F38_04165.
Phenylacetonitrile => Phenylacetic acid. Phenylacetonitrile + 2 H2O <=> Phenylacetic acid + Ammonia (R07855, EC 3.5.5.1). Catalysed by nitrilase: H7F38_06845.
